Organism: Ereboglobus luteus. Proteins placed by automatic annotation (unreviewed entries).

Sub-pathway: prephenate from chorismate
Step 1 of 1: chorismate mutase (EC 5.4.99.5); prephenate dehydratase (EC 4.2.1.51). Genes: CKA38_04680 (A0A2U8E1S7)
  chorismate = prephenate [RHEA:13897]
  prephenate + H(+) = 3-phenylpyruvate + CO2 + H2O [RHEA:21648]

Pathway: prephenate biosynthesis (metabolic intermediate biosynthesis) in Ereboglobus luteus.
